A KEGG organism pathway
Organism: Marinitoga sp. 1137 (Prokaryotes > Bacteria > Thermotogota > Marinitoga)
Projected from a reference pathway through KEGG orthologs, so not all of it need apply to this organism.
Only part of this genome's gene assignments is listed here.

[Reaction sequence 1]
1) Glycine + Lipoylprotein <=> [Protein]-S8-aminomethyldihydrolipoyllysine + CO2 (R03425, EC 1.4.4.2). Catalysed by glycine cleavage system P protein (glycine dehydrogenase) subunit 1: LN42_00940; glycine cleavage system P protein (glycine dehydrogenase) subunit 2: LN42_00935.
2) [Protein]-S8-aminomethyldihydrolipoyllysine + Tetrahydrofolate <=> Dihydrolipoylprotein + 5,10-Methylenetetrahydrofolate + Ammonia (R04125, EC 2.1.2.10). Catalysed by glycine cleavage system T protein (aminomethyltransferase): LN42_00950.
3) Dihydrolipoylprotein => Lipoylprotein. Dihydrolipoylprotein + NAD+ <=> Lipoylprotein + NADH + H+ (R03815, EC 1.8.1.4). Catalysed by dihydrolipoyl dehydrogenase: LN42_00120.
4) From the substrate of step 2: Glycine + Tetrahydrofolate => Ammonia + 5,10-Methylenetetrahydrofolate. Glycine + Tetrahydrofolate + NAD+ <=> 5,10-Methylenetetrahydrofolate + Ammonia + CO2 + NADH + H+ (R01221, EC 1.4.1.27). Catalysed by glycine cleavage system P protein (glycine dehydrogenase) subunit 1: LN42_00940; glycine cleavage system P protein (glycine dehydrogenase) subunit 2: LN42_00935; dihydrolipoyl dehydrogenase: LN42_00120; glycine cleavage system T protein (aminomethyltransferase): LN42_00950; glycine cleavage system H protein: LN42_00945.

[Reaction sequence 2 (genes listed for only part of it)]
1) L-Aspartate => 4-Phospho-L-aspartate. ATP + L-Aspartate <=> ADP + 4-Phospho-L-aspartate (R00480, EC 2.7.2.4). Catalysed by aspartate kinase: LN42_03340.
2) 4-Phospho-L-aspartate => L-Aspartate 4-semialdehyde. L-Aspartate 4-semialdehyde + Orthophosphate + NADP+ <=> 4-Phospho-L-aspartate + NADPH + H+ (R02291, EC 1.2.1.11). Catalysed by aspartate-semialdehyde dehydrogenase: LN42_03365.
3) L-Aspartate 4-semialdehyde <=> L-Homoserine. Reaction R01773 or R01775.
4) L-Homoserine => O-Phospho-L-homoserine. Reaction R01771.
5) O-Phospho-L-homoserine => L-Threonine. O-Phospho-L-homoserine + H2O <=> L-Threonine + Orthophosphate (R01466, EC 4.2.3.1). Catalysed by threonine synthase: LN42_06260.

[Further reactions]
* Glycine <=> L-Serine. 5,10-Methylenetetrahydrofolate + Glycine + H2O <=> Tetrahydrofolate + L-Serine (R00945, EC 2.1.2.1). Catalysed by glycine hydroxymethyltransferase: glyA (LN42_00980).
* L-Serine => Pyruvate. L-Serine <=> Pyruvate + Ammonia (R00220, EC 4.3.1.17). Catalysed by L-serine dehydratase: LN42_06175, LN42_06180.
* L-Serine + L-Homocysteine => L-Cystathionine. L-Serine + L-Homocysteine <=> L-Cystathionine + H2O (R01290, EC 4.2.1.22). Catalysed by cystathionine beta-synthase: LN42_06055.
* L-Threonine <=> Glycine. L-Threonine <=> Glycine + Acetaldehyde (R00751, EC 4.1.2.48). Catalysed by threonine aldolase: LN42_00145.
* Glycine <=> L-2-Amino-3-oxobutanoic acid. Acetyl-CoA + Glycine <=> CoA + L-2-Amino-3-oxobutanoic acid (R00371, EC 2.3.1.29). Catalysed by glycine C-acetyltransferase: LN42_08670.
* Glycine <=> L-Allothreonine. L-Allothreonine <=> Glycine + Acetaldehyde (R06171, EC 4.1.2.48). Catalysed by threonine aldolase: LN42_00145.
* L-Threonine => L-2-Amino-3-oxobutanoic acid. L-Threonine + NAD+ <=> L-2-Amino-3-oxobutanoic acid + NADH + H+ (R01465, EC 1.1.1.103). Catalysed by threonine 3-dehydrogenase: tdh (LN42_08675).
* L-Serine <=> Hydroxypyruvate. L-Serine + Pyruvate <=> Hydroxypyruvate + L-Alanine (R00585, EC 2.6.1.51). Catalysed by serine---pyruvate transaminase: LN42_03120.
* L-Serine => L-Cysteine. L-Serine + Hydrogen sulfide <=> L-Cysteine + H2O (R00891, EC 4.2.1.22). Catalysed by cystathionine beta-synthase: LN42_06055.
* L-Serine => L-Tryptophan. L-Serine + Indoleglycerol phosphate <=> L-Tryptophan + D-Glyceraldehyde 3-phosphate + H2O (R02722, EC 4.2.1.20). Catalysed by tryptophan synthase beta chain: LN42_01760.
* D-Glycerate <=> Hydroxypyruvate. D-Glycerate + NAD+ <=> Hydroxypyruvate + NADH + H+ (R01388, EC 1.1.1.81). Catalysed by hydroxypyruvate reductase: LN42_03125.
* D-Glycerate <=> Hydroxypyruvate. D-Glycerate + NADP+ <=> Hydroxypyruvate + NADPH + H+ (R01392, EC 1.1.1.81). Catalysed by hydroxypyruvate reductase: LN42_03125.
* D-Glycerate => 2-Phospho-D-glycerate. D-Glycerate + ATP <=> 2-Phospho-D-glycerate + ADP (R08572, EC 2.7.1.165). Catalysed by glycerate 2-kinase: LN42_03815.
* 2-Phospho-D-glycerate <=> 3-Phospho-D-glycerate (R01518, EC 5.4.2.12). Catalysed by 2,3-bisphosphoglycerate-independent phosphoglycerate mutase: LN42_11160.

This pathway is Glycine, serine and threonine metabolism - Marinitoga sp. 1137.
KEGG pathway marn00260
Class: Metabolism > Amino acid metabolism

[Modules complete in this genome]
* Glycine cleavage system (M00621)
